Organism: Solanum tuberosum
Source: PotatoCyc table of 20230103 (computationally predicted pathway/genome database)

Steps:
1. S-adenosyl-L-methionine + (8S)-8-amino-7-oxononanoate <=> S-adenosyl-4-methylsulfanyl-2-oxobutanoate + (7R,8S)-diaminononanoate (EC 2.6.1.62)
   enzyme: 7,8-diaminopelargonic acid synthase, encoded by Soltu.DM.07G002130, Soltu.DM.07G002140
2. (7R,8S)-diaminononanoate + CO2 + ATP => dethiobiotin + phosphate + ADP + 3 H+ (EC 6.3.3.3)
   enzyme: dethiobiotin synthetase, encoded by Soltu.DM.07G002130, Soltu.DM.07G002140
3. S-adenosyl-L-methionine + a sulfurated [sulfur carrier] + dethiobiotin + 2 reduced [2Fe-2S] ferredoxin + H+ => an unsulfurated [sulfur carrier] + 4,5-secobiotin + 5'-deoxyadenosine + L-methionine + 2 oxidized [2Fe-2S] ferredoxin
   enzyme: enzyme, encoded by Soltu.DM.01G004620, Soltu.DM.01G041340, Soltu.DM.02G027160, Soltu.DM.06G028800, Soltu.DM.06G033280, Soltu.DM.11G019720
4. S-adenosyl-L-methionine + 4,5-secobiotin => biotin + 5'-deoxyadenosine + L-methionine + H+
   enzyme: enzyme, encoded by Soltu.DM.01G004620, Soltu.DM.01G041340, Soltu.DM.02G027160, Soltu.DM.06G028800, Soltu.DM.06G033280, Soltu.DM.11G019720

Genes (8): Soltu.DM.07G002130, Soltu.DM.07G002140, Soltu.DM.01G004620, Soltu.DM.01G041340, Soltu.DM.02G027160, Soltu.DM.06G028800, Soltu.DM.06G033280, Soltu.DM.11G019720

Pathway name: biotin biosynthesis from 8-amino-7-oxononanoate I

Identifier: PWY0-1507
Synonyms: biotin biosynthesis from 7-keto-8-aminopelargonate
Pathway class: Biotin Biosynthesis
Linked pathways: (8S)-8-amino-7-oxononanoate -> 8-amino-7-oxononanoate biosynthesis I; (8S)-8-amino-7-oxononanoate -> 8-amino-7-oxononanoate biosynthesis I
Evidence in the reference record: experimental

Summary (from the reference record of this pathway):
General information: biotin is a water soluble, heterocyclic cofactor for a small number of enzymes that facilitate the transfer of CO2 during carboxylation, decarboxylation and transcarboxylation reactions involved in fatty acid and carbohydrate metabolism [PMID 11706201, 15012185]. The biotin-requiring enzymes identified so far (including acetyl-CoA carboxylase, CPLX-6021, propionyl-CoA carboxylase, and pyruvate carboxylase) play essential roles in cell metabolism [PMID 8676868]. Biotin may also have functions in metabolism other than its mere catalytic role as an enzyme cofactor. It has been shown that biotin also carries out non-catalytic functions in the expression of methylcrotonyl-CoA carboxylase in Arabidopsis biotin-auxotroph mutants, by modulating and regulating gene expression [PMID 12644697]. Biotin biosynthesis is found in plants, bacteria (see BIOTIN-SYNTHESIS-PWY) and certain fungi. Although animals and most fungi cannot synthesize their own biotin, a daily intake is required for normal growth and development [PMID 11322938]. The biotin biosynthetic pathway has been explored in detail in bacteria (BIOTIN-SYNTHESIS-PWY). The ongoing success in sequencing whole genomes from other organisms has provided evidence that the general steps in bacterial biotin synthesis are conserved in plants [PMID 11322938]. About this pathway: The biotin pathway has been investigated using biotin-auxotroph mutants of bacteria and Arabidopsis thaliana. In Arabidopsis it could be shown that two enzymes correspond to certain mutations bio1 which has been shown to encode the biotin biosynthetic enzyme 7, 8-diaminopelargonic acid aminotransferase [PMID 8676868] and bio2 which encodes for the biotin synthase [PMID 8680961]. Biotin synthase is regarded as a key enzyme of the pathway. Despite of extensive studies the catalytic mechanism of this last step remains enigmatic and all the components involved in the reaction are not known yet. The reaction involves the insertion of a sulfur atom between the C 6 and C 9 of the imidazolidone ring of dethiobiotin and requires S-adenosyl-methionine (AdoMet) and a physiological reduction system to assemble the thiophene ring of biotin [PMID 0009501126]. During the reaction a radical species is generated by the reductive cleavage of AdoMet to introduce sulfur into dethiobiotin [PMID 11322938, 12714594]. The source of the sulfur in plants is not yet established but it has been proposed that biotin synthase itself may act as immediate sulfur donor hence proposing that biotin synthase is a reactant as well as a catalyst [PMID 9920791]. However, the biotin synthase activity could be clearly demonstrated in Arabidopsis utilizing the synthase and accessory proteins from E. coli [PMID 11706201]. It has been shown that mitochondrial components are necessary for the function of the enzyme, acting similar to the flavodoxin reduction system found in E. coli. The mitochondrial components identified were adrenodoxin, adrenodoxin reductase and cystein desulfurase (Nfs1) which proved to be essential for the plant biotin synthase reaction and accommodates the cellular location of the enzyme [PMID 12714594]. While the plant pathway is very similar to the bacterial one, a stable intermediate (9-mercaptodethiobiotin) was identified from cell cultures of lavender which differs from the pathway found in bacterial cells [PMID 8223585]. This compound is involved in the last step in biotin biosynthesis. The reaction, catalyzed by biotin synthase, is very complex and not yet fully understood. Furthermore, biotin synthase is the only enzyme of the pathway which has been investigated in plants on the molecular level [PMID 8680961, 9428635, 11706201, 12714594]. The enzyme catalyzing the first committed step of the biotin biosynthesis, i.e. 8-amino-7-oxononanoate synthase (AtbioF) is localised in the cytosol and not in the mitochondrium as is the last enzyme of the pathway biotin synthase. That strongly indicates that this pathway is compartimentalized which is also in contrast to the bacterial variant [PMID 16299174]. This complex spatial organization of biotin metabolism is comparable to the tetrahydrofolate biosynthesis (tetrahydrofolate biosynthesis II), another vitamin synthesized only by plants and microorganisms.
